One subsystem of EMBL GEMs Paenibacillus terrigena DSM 21567, a genome-scale metabolic model of Paenibacillus terrigena DSM 21567: 5 reactions and 7 genes.
The model file names no subsystems; reactions are grouped by the subsystem or pathway that their identifiers have in BiGG, VMH, KEGG or MetaCyc, so a group may be only a fragment of its pathway.

reaction | equation | compartment | EC | gene rule | PMID
Methylglyoxal synthase | Dihydroxyacetone phosphate => Methylglyoxal + Phosphate | cytosol | 4.2.3.3 | WP_018755347.1 or WP_018758467.1 (can also be spontaneous) | -
Aldose reductase (methylglyoxal) | H+ + Methylglyoxal + NADPH => Acetol + NADP+ | cytosol | 1.1.1.- | WP_018757445.1 or WP_018759525.1 | -
D-Lactaldehyde:NAD+ 1-oxidoreductase | H+ + Methylglyoxal + NADH => D-Lactaldehyde + NAD+ | cytosol | 1.1.1.79 | WP_018756804.1 | -
Lactoylglutathione lyase | Reduced glutathione + Methylglyoxal => (R)-S-Lactoylglutathione | cytosol | 4.4.1.5 | WP_018758300.1 | -
Hydroxyacylglutathione hydrolase | H2O + (R)-S-Lactoylglutathione => Reduced glutathione + H+ + D-Lactate | cytosol | 3.1.2.6 | WP_040675639.1 | -

Genes: WP_018757445.1, WP_018759525.1, WP_040675639.1, WP_018756804.1, WP_018758300.1, WP_018755347.1, WP_018758467.1

Subsystem: Methylglyoxal Metabolism